Urea degradation in Aspergillus awamori

Class: Nitrogen metabolism. Proteins placed by automatic annotation (unreviewed entries).

Sub-pathway: CO(2) and NH(3) from urea (urease route)
Step 1 of 1: urease (EC 3.5.1.5). Genes: AAWM_09689 (A0A401L5J4)
  urea + 2 H2O + H(+) = hydrogencarbonate + 2 NH4(+) [RHEA:20557]
